Type IV secretion system in Porphyrobacter LM 6

Genome GCF_001720465.1 (Alphaproteobacteria); 7 of 18 orthologous groups present.

- VirB2, Type IV secretion/DNA transfer system pilin VirB2/TrbC (COG3838): BG023_RS13045 (WP_190315774.1, 101 aa)
- VirB3, Type IV secretion system core protein VirB3 (COG3702): BG023_RS12550 (WP_069310755.1, 95 aa), BG023_RS12590 (WP_069310763.1, 95 aa), BG023_RS13040 (WP_083234700.1, 94 aa)
- VirB4, Type IV secretion system ATPase VirB4 (COG3451): BG023_RS12585 (WP_069310762.1, 791 aa), BG023_RS13035 (WP_069310827.1, 814 aa)
- VirB6, Type IV secretion/DNA transfer system core protein VirB6, VirB6//TrbL family (COG3704): BG023_RS12580 (WP_069310761.1, 401 aa), BG023_RS13030 (WP_069310826.1, 398 aa)
- VirB8, Type IV secretion/DNA transfer system core protein VirB8 (COG3736): BG023_RS12575 (WP_069310760.1, 248 aa)
- VirB9, Type IV secretion/DNA transfer system protein VirB9/TraO/TrbG/CagX (COG3504): BG023_RS12570 (WP_069310759.1, 241 aa), BG023_RS13025 (WP_069310825.1, 270 aa)
- VirB10, Type IV secretion/DNA transfer system protein VirB10/TraF (COG2948): BG023_RS12565 (WP_069310758.1, 359 aa), BG023_RS13020 (WP_233993004.1, 379 aa)
Not found in this genome: VirB1 (COG6031), VirB5 (COG6032), VirB7 (COG6033), VirB11 (COG0630), VirD2 (COG3843), VirD4 (COG3505), VirJ (COG3946), TraF (COG4959), TrbD (COG5268), TrbF (COG3701), TrbL (COG3846)
